Organism: Mariniblastus fucicola FC18, genome GCF_008087665.1 (Planctomycetota); 9 of 16 orthologous groups of one pathway present.

- RsmA, 16S rRNA A1518 and A1519 N6-dimethyltransferase RsmA/KsgA/DIM1 (COG0030; EC 2.1.1.182): MFFC18_RS03815 (WP_084417201.1, 378 aa)
  adenosine(1518)/adenosine(1519) in 16S rRNA + 4 S-adenosyl-L-methionine = N(6)-dimethyladenosine(1518)/N(6)-dimethyladenosine(1519) in 16S rRNA + 4 S-adenosyl-L-homocysteine + 4 H(+)
- RsmB, 16S rRNA C967 or C1407 C5-methylase, RsmB/RsmF family (COG0144; EC 2.1.1.176): MFFC18_RS10465 (WP_075081530.1, 320 aa)
  cytidine(967) in 16S rRNA + S-adenosyl-L-methionine = 5-methylcytidine(967) in 16S rRNA + S-adenosyl-L-homocysteine + H(+)
- RsmC, 16S rRNA G1207 or 23S rRNA G1835 methylase RsmC/RlmG (COG2813; EC 2.1.1.172;EC 2.1.1.174): MFFC18_RS07730 (WP_075085438.1, 368 aa), MFFC18_RS25100 (WP_075083862.1, 320 aa)
  guanosine(1207) in 16S rRNA + S-adenosyl-L-methionine = N(2)-methylguanosine(1207) in 16S rRNA + S-adenosyl-L-homocysteine + H(+); guanosine(1835) in 23S rRNA + S-adenosyl-L-methionine = N(2)-methylguanosine(1835) in 23S rRNA + S-adenosyl-L-homocysteine + H(+)
- RsmD, 16S rRNA G966 N2-methylase RsmD (COG0742; EC 2.1.1.171): MFFC18_RS01965 (WP_075084823.1, 214 aa)
  guanosine(966) in 16S rRNA + S-adenosyl-L-methionine = N(2)-methylguanosine(966) in 16S rRNA + S-adenosyl-L-homocysteine + H(+)
- RsmE, 16S rRNA U1498 N3-methylase RsmE (COG1385; EC 2.1.1.193): MFFC18_RS11650 (WP_075086381.1, 239 aa)
  uridine(1498) in 16S rRNA + S-adenosyl-L-methionine = N(3)-methyluridine(1498) in 16S rRNA + S-adenosyl-L-homocysteine + H(+)
- RsmG, 16S rRNA G527 N7-methylase RsmG (COG0357; EC 2.1.1.170): MFFC18_RS03125 (WP_075085260.1, 215 aa)
  guanosine(527) in 16S rRNA + S-adenosyl-L-methionine = N(7)-methylguanosine(527) in 16S rRNA + S-adenosyl-L-homocysteine
- RmsH, 16S rRNA C1402 N4-methylase RsmH (COG0275; EC 2.1.1.199): MFFC18_RS05675 (WP_075081674.1, 295 aa)
  cytidine(1402) in 16S rRNA + S-adenosyl-L-methionine = N(4)-methylcytidine(1402) in 16S rRNA + S-adenosyl-L-homocysteine + H(+)
- RsuA, 16S rRNA U516 or 23S rRNA U2605 pseudouridylate synthase RsuA (COG1187; EC 5.4.99.19): MFFC18_RS20470 (WP_162273938.1, 376 aa)
  uridine(516) in 16S rRNA = pseudouridine(516) in 16S rRNA
- YbeY, 16S rRNA maturation RNase YbeY (COG0319): MFFC18_RS24790 (WP_157664997.1, 150 aa)
Not found in this genome: RsmI (COG0313), RimM (COG0806), IMP4 (COG2136), Nop10 (COG2260), Tsr3 (COG2042), GAR1 (COG3277), RlmE (COG0293)

Pathway or system: 16S rRNA modification.
